Glutathione biosynthesis in Babesia bigemina

Class: Sulfur metabolism. Proteins placed by automatic annotation (unreviewed entries).

Sub-pathway: glutathione from L-cysteine and L-glutamate
Step 1 of 2: glutamate--cysteine ligase (EC 6.3.2.2). Genes: BBBOND_0206340 (A0A061D412)
  L-cysteine + L-glutamate + ATP = gamma-L-glutamyl-L-cysteine + ADP + phosphate + H(+) [RHEA:13285]

Not placed at a step:
Other members. Genes: BBBOND_0210150 (A0A061D7B3)
